# Biosynthesis of unsaturated fatty acids - Tenacibaculum pacificus
KEGG pathway tpac01040
Organism: Tenacibaculum pacificus (Prokaryotes > Bacteria > Bacteroidota > Tenacibaculum)
The steps and any description are KEGG's general ones. This genome's genes are matched to them by orthology.
Class: Metabolism > Lipid metabolism

## Reactions
Palmitoyl-CoA => Hexadecanoic acid. Palmitoyl-CoA + H2O <=> CoA + Hexadecanoic acid (R01274, EC 3.1.2.20). Catalysed by acyl-CoA thioesterase II: PG913_00980.
Octadecanoyl-[acyl-carrier protein] => Oleoyl-[acyl-carrier protein]. Octadecanoyl-[acyl-carrier protein] + 2 Reduced ferredoxin + Oxygen + 2 H+ <=> Oleoyl-[acyl-carrier protein] + 2 Oxidized ferredoxin + 2 H2O (R03370, EC 1.14.19.2). Catalysed by acyl-[acyl-carrier protein] desaturase: PG913_00710.
Stearoyl-CoA => Oleoyl-CoA. Stearoyl-CoA + 2 Ferrocytochrome b5 + Oxygen + 2 H+ <=> Oleoyl-CoA + 2 Ferricytochrome b5 + 2 H2O (R02222, EC 1.14.19.1). Catalysed by stearoyl-CoA desaturase (Delta-9 desaturase): PG913_03815.
Palmitoyl-CoA => Palmitoleoyl-CoA. Palmitoyl-CoA + 2 Ferrocytochrome b5 + Oxygen + 2 H+ <=> Palmitoleoyl-CoA + 2 Ferricytochrome b5 + 2 H2O (R12173, EC 1.14.19.1). Catalysed by stearoyl-CoA desaturase (Delta-9 desaturase): PG913_03815.
